Organism: Lotus japonicus
Source: MapMan bin assignment (MapMan store resource 543)

Genes assigned to this bin (3):
- lotjagi1g1v0188900
- lotjagi3g1v0141500
- lotjagi5g1v0347000_lc

MapMan bin: RNA processing > pre-RNA splicing > spliceosome assembly and disassembly > RNA helicase activities > RNA helicase (Brr2)
Identifier: 16.1.5.1.3
Parent bin: RNA processing > pre-RNA splicing > spliceosome assembly and disassembly > RNA helicase activities
